Thiamine diphosphate biosynthesis in Pardalotus punctatus

Class: Cofactor biosynthesis. Proteins placed by automatic annotation (unreviewed entries).

Other members. Genes: Tpk1 (PARPUN_R04175, A0A7L3I6P4)
